Cofactor and Prosthetic Group Biosynthesis in Nonomuraea coxensis DSM 45129
Subsystem of EMBL GEMs Nonomuraea coxensis DSM 45129, a genome-scale metabolic model of Nonomuraea coxensis DSM 45129. It holds 126 reactions and 135 genes.
The model file names no subsystems; reactions are grouped by the subsystem or pathway that their identifiers have in BiGG, VMH, KEGG or MetaCyc, so a group may be only a fragment of its pathway.

1. Acyl-carrier protein synthase (ACPS1), EC 2.7.8.7
   Apoprotein + CoA => Acyl carrier protein + H+ + Adenosine 3',5'-bisphosphate  (cytosol)
   Genes: WP_026214149.1

2. 4-amino-4-deoxychorismate synthase (ADCS), EC 2.6.1.85
   Chorismate + L-Glutamine => 4-amino-4-deoxychorismate + L-Glutamate  (cytosol)
   Genes: WP_033408661.1 and WP_033411230.1

3. 4-aminobenzoate synthase (ADCL), EC 4.1.3.38
   4-amino-4-deoxychorismate => 4-Aminobenzoate + H+ + Pyruvate  (cytosol)
   Genes: WP_020540274.1 or WP_020547121.1

4. Dihydropteroate synthase (DHPS2), EC 2.5.1.15
   4-Aminobenzoate + 6-hydroxymethyl-dihydropterin pyrophosphate => Dihydropteroate + Diphosphate  (cytosol)
   Genes: WP_020540843.1 or WP_084685278.1

5. Dihydrofolate synthase (DHFS), EC 6.3.2.17
   ATP + Dihydropteroate + L-Glutamate => ADP + 7,8-Dihydrofolate + H+ + Phosphate  (cytosol)
   Genes: WP_020546382.1

6. Dihydrofolate reductase (DHFR), EC 1.5.1.3
   7,8-Dihydrofolate + H+ + NADPH <=> NADP+ + 5,6,7,8-Tetrahydrofolate  (cytosol)
   Genes: WP_020545046.1

7. 1-deoxy-D-xylulose 5-phosphate synthase (DXPS), EC 2.2.1.7
   Glyceraldehyde 3-phosphate + H+ + Pyruvate => CO2 + 1-deoxy-D-xylulose 5-phosphate  (cytosol)
   Genes: WP_020542901.1

8. 1-deoxy-D-xylulose reductoisomerase (DXPRIi), EC 1.1.1.267
   1-deoxy-D-xylulose 5-phosphate + H+ + NADPH => 2-C-methyl-D-erythritol 4-phosphate + NADP+  (cytosol)
   Genes: WP_020546246.1

9. 2-C-methyl-D-erythritol 4-phosphate cytidylyltransferase (MEPCT), EC 2.7.7.60
   2-C-methyl-D-erythritol 4-phosphate + CTP + H+ => 4-(cytidine 5'-diphospho)-2-C-methyl-D-erythritol + Diphosphate  (cytosol)
   Genes: WP_033410774.1

10. 4-(cytidine 5'-diphospho)-2-C-methyl-D-erythritol kinase (CDPMEK), EC 2.7.1.148
   4-(cytidine 5'-diphospho)-2-C-methyl-D-erythritol + ATP => 2-phospho-4-(cytidine 5'-diphospho)-2-C-methyl-D-erythritol + ADP + H+  (cytosol)
   Genes: WP_033410069.1

11. 2-C-methyl-D-erythritol 2,4-cyclodiphosphate synthase (MECDPS), EC 4.6.1.12
   2-phospho-4-(cytidine 5'-diphospho)-2-C-methyl-D-erythritol => 2-C-methyl-D-erythritol 2,4-cyclodiphosphate + CMP  (cytosol)
   Genes: WP_020544657.1

12. 2C-methyl-D-erythritol 2,4 cyclodiphosphate dehydratase (MECDPDH2)
   2-C-methyl-D-erythritol 2,4-cyclodiphosphate + NADH => 1-hydroxy-2-methyl-2-(E)-butenyl 4-diphosphate + H2O + NAD+  (cytosol)
   Genes: WP_020546245.1

13. 1-hydroxy-2-methyl-2-(E)-butenyl 4-diphosphate reductase (dmpp) (DMPPS), EC 1.17.1.2
   H+ + 1-hydroxy-2-methyl-2-(E)-butenyl 4-diphosphate + NADH => Dimethylallyl diphosphate + H2O + NAD+  (cytosol)
   Genes: WP_020543776.1 or WP_026214745.1

14. Dimethylallyltranstransferase (DMATT), EC 2.5.1.1
   Dimethylallyl diphosphate + Isopentenyl diphosphate => Geranyl diphosphate + Diphosphate  (cytosol)
   Genes: WP_020540956.1 or WP_020541675.1 or WP_020546034.1 or WP_051112424.1

15. Geranyltranstransferase (GRTT), EC 2.5.1.10
   Geranyl diphosphate + Isopentenyl diphosphate => Farnesyl diphosphate + Diphosphate  (cytosol)
   Genes: WP_020540950.1 or WP_020541675.1 or WP_020545137.1 or WP_020546034.1 or WP_051112424.1

16. Octaprenyl pyrophosphate synthase (OCTDPS), EC 2.5.1.90
   Farnesyl diphosphate + 5 Isopentenyl diphosphate => All-trans-Octaprenyl diphosphate + 5 Diphosphate  (cytosol)
   Genes: WP_020541675.1 or WP_020546034.1 or WP_051112424.1

17. 1,4-dihydroxy-2-naphthoate octaprenyltransferase (DHNAOT)
   1,4-Dihydroxy-2-naphthoate + All-trans-Octaprenyl diphosphate => 2-Demethylmenaquinone 8 + CO2 + H+ + Diphosphate  (cytosol)
   Genes: WP_020545749.1

18. S-adenosylmethione:2-demethylmenaquinone methyltransferase (AMMQT8_2)
   2-Demethylmenaquinone 8 + S-Adenosyl-L-methionine => S-Adenosyl-L-homocysteine + H+ + Menaquinone 8  (cytosol)
   Genes: WP_020540186.1 or WP_020546072.1

19. Isopentenyl-diphosphate D-isomerase (IPDDI), EC 5.3.3.2
   Isopentenyl diphosphate <=> Dimethylallyl diphosphate  (cytosol)
   Genes: WP_051112550.1

20. 1-hydroxy-2-methyl-2-(E)-butenyl 4-diphosphate reductase (ipdp) (IPDPS), EC 1.17.1.2
   H+ + 1-hydroxy-2-methyl-2-(E)-butenyl 4-diphosphate + NADH => H2O + Isopentenyl diphosphate + NAD+  (cytosol)
   Genes: WP_020543776.1 or WP_026214745.1

21. Pyridoxine 5'-phosphate synthase (PDX5PS)
   1-deoxy-D-xylulose 5-phosphate + NAD+ + O-Phospho-4-hydroxy-L-threonine => CO2 + H+ + 2 H2O + NADH + Pyridoxine 5'-phosphate + Phosphate  (cytosol)

22. Pyridoxine 5'-phosphate oxidase (PDX5POi), EC 1.4.3.5
   O2 + Pyridoxine 5'-phosphate => Hydrogen peroxide + Pyridoxal 5'-phosphate  (cytosol)
   Genes: WP_084685763.1

23. D-alanine transaminase (ALATA_D2)
   D-Alanine + Pyridoxal 5'-phosphate => Pyridoxamine 5'-phosphate + Pyruvate  (cytosol)

24. Hypothetical enyme (HYPOE), EC 3.1.3.74
   H2O + Pyridoxamine 5'-phosphate => Phosphate + Pyridoxamine  (cytosol)
   Genes: WP_020547006.1

25. Pyridoxamine 5'-phosphate oxidase (PYAM5PO), EC 1.4.3.5
   H2O + O2 + Pyridoxamine 5'-phosphate => Hydrogen peroxide + Ammonium + Pyridoxal 5'-phosphate  (cytosol)
   Genes: WP_084685763.1

26. Pyridoxal 5-phosphate phosphatase (PYDXPP), EC 3.1.3.74
   H2O + Pyridoxal 5'-phosphate => Phosphate + Pyridoxal  (cytosol)
   Genes: WP_020547006.1 or WP_020547217.1

27. Pyridoxal kinase (PYDXK), EC 2.7.1.35
   ATP + Pyridoxal => ADP + H+ + Pyridoxal 5'-phosphate  (cytosol)

28. Pyridoxine 5-phosphate phosphatase (PDXPP), EC 3.1.3.74
   H2O + Pyridoxine 5'-phosphate => Phosphate + Pyridoxine  (cytosol)
   Genes: WP_020547006.1 or WP_020547217.1

29. Thiazole phosphate synthesis (THZPSN)
   ATP + L-Cysteine + 1-deoxy-D-xylulose 5-phosphate + L-Tyrosine => 4-Methyl-5-(2-phosphoethyl)-thiazole + L-Alanine + AMP + CO2 + H+ + H2O + Diphosphate + 4-Hydroxy-benzyl alcohol  (cytosol)
   Genes: WP_020541669.1 or WP_020541671.1 or (WP_020541652.1 and WP_020546232.1)

30. Thiamine-phosphate diphosphorylase (TMPPP), EC 2.5.1.3
   2-Methyl-4-amino-5-hydroxymethylpyrimidine diphosphate + 4-Methyl-5-(2-phosphoethyl)-thiazole + H+ => Diphosphate + Thiamin monophosphate  (cytosol)
   Genes: WP_020541674.1 or WP_026214484.1

31. Thiamine-phosphate kinase (TMPK), EC 2.7.4.16
   ATP + Thiamin monophosphate => ADP + Thiamine diphosphate  (cytosol)
   Genes: WP_020541652.1 or WP_033409499.1

32. 2-oxoglutarate decarboxylase (OXGDC2), EC 4.1.1.71
   2-Oxoglutarate + H+ + Thiamine diphosphate => CO2 + Succinate semialdehyde-thiamin diphosphate anion  (cytosol)
   Genes: WP_020539817.1

33. 2-succinyl-6-hydroxy-2,4-cyclohexadiene 1-carboxylate synthase (SHCHCS2)
   Isochorismate + Succinate semialdehyde-thiamin diphosphate anion => 2-Succinyl-6-hydroxy-2,4-cyclohexadiene-1-carboxylate + Pyruvate + Thiamine diphosphate  (cytosol)
   Genes: WP_020539817.1

34. O-succinylbenzoate-CoA synthase (SUCBZS), EC 4.2.1.113
   2-Succinyl-6-hydroxy-2,4-cyclohexadiene-1-carboxylate => H2O + O-Succinylbenzoate  (cytosol)
   Genes: WP_051112382.1 or WP_084685150.1

35. O-succinylbenzoate-CoA ligase (SUCBZL), EC 6.2.1.26
   ATP + CoA + O-Succinylbenzoate => AMP + Diphosphate + O-Succinylbenzoyl-CoA  (cytosol)
   Genes: WP_020545344.1 or WP_033407466.1

36. Naphthoate synthase (NPHS), EC 4.1.3.36
   O-Succinylbenzoyl-CoA => CoA + 1,4-Dihydroxy-2-naphthoate  (cytosol)
   Genes: WP_020542963.1

37. Thiamin pyrophosphatase (TDP), EC 3.6.1.15
   H2O + Thiamine diphosphate => H+ + Phosphate + Thiamin monophosphate  (cytosol)
   Genes: WP_084685681.1

38. Acidphosphatase (THMDP), EC 3.1.3.2
   2 H2O + Thiamine diphosphate => H+ + 2 Phosphate + Thiamin  (cytosol)
   Genes: WP_020541411.1

39. Thiamine kinase (TMK), EC 2.7.1.89
   ATP + Thiamin => ADP + H+ + Thiamin monophosphate  (cytosol)
   Genes: WP_020547986.1

40. Gamma-glutamylcysteine synthetase (GLUCYS), EC 6.3.2.2
   ATP + L-Cysteine + L-Glutamate => ADP + Gamma-L-Glutamyl-L-cysteine + H+ + Phosphate  (cytosol)
   Genes: WP_020545960.1

41. Glutathione synthetase (GTHS), EC 6.3.2.3
   ATP + Gamma-L-Glutamyl-L-cysteine + Glycine => ADP + Reduced glutathione + H+ + Phosphate  (cytosol)

42. Formaldehyde glutathione ligase (spontaneous) (FALGTHLs), EC 4.4.1.22
   Formaldehyde + Reduced glutathione <=> Hydroxymethylglutathione  (cytosol)
   Genes: none (spontaneous)

43. Formaldehyde dehydrogenase (FALDH2), EC 1.1.1, 1.1.1.284
   Hydroxymethylglutathione + NAD+ <=> S-Formylglutathione + H+ + NADH  (cytosol)
   Genes: WP_020544282.1

44. S-Formylglutathione hydralase (SFGTHi), EC 3.1.2.12
   S-Formylglutathione + H2O => Formate + Reduced glutathione + H+  (cytosol)
   Genes: WP_020546443.1

45. Glutathione oxidoreductase (GTHOr), EC 1.8.1.7
   Oxidized glutathione + H+ + NADPH <=> 2 Reduced glutathione + NADP+  (cytosol)

46. Glutamyl-tRNA synthetase (GLUTRS), EC 6.1.1.24
   ATP + L-Glutamate + TRNA (Glu) => AMP + L-Glutamyl-tRNA(Glu) + Diphosphate  (cytosol)
   Genes: WP_020543984.1

47. Glutamyl-tRNA reductase (GLUTRR), EC 1.2.1.70
   L-Glutamyl-tRNA(Glu) + H+ + NADPH => L-Glutamate 1-semialdehyde + NADP+ + TRNA (Glu)  (cytosol)
   Genes: WP_020542636.1

48. Glutamate-1-semialdehyde aminotransferase (G1SAT), EC 5.4.3.8
   L-Glutamate 1-semialdehyde <=> 5-Amino-4-oxopentanoate  (cytosol)
   Genes: WP_020541326.1 or WP_026214224.1

49. Porphobilinogen synthase (PPBNGS), EC 4.2.1.24
   2 5-Amino-4-oxopentanoate => H+ + 2 H2O + Porphobilinogen  (cytosol)
   Genes: WP_020542639.1

50. Hydroxymethylbilane synthase (HMBS), EC 4.3.1.8
   H2O + 4 Porphobilinogen => Hydroxymethylbilane + 4 Ammonium  (cytosol)
   Genes: WP_020542637.1

51. Uroporphyrinogen-III synthase (UPP3S), EC 4.2.1.75
   Hydroxymethylbilane => H2O + Uroporphyrinogen III  (cytosol)
   Genes: WP_020542638.1 or WP_020547569.1

52. Uroporphyrinogen methyltransferase (UPP3MT), EC 2.1.1.107
   2 S-Adenosyl-L-methionine + Uroporphyrinogen III => 2 S-Adenosyl-L-homocysteine + Dihydrosirohydrochlorin + H+  (cytosol)
   Genes: WP_020542096.1

53. Sirohydrochlorin dehydrogenase (NAD) (SHCHD2), EC 1.3.1.76
   Dihydrosirohydrochlorin + NAD+ => H+ + NADH + Sirohydrochlorin  (cytosol)
   Genes: WP_020542096.1

54. Sirohydrochlorin ferrochelatase (SHCHF), EC 4.99.1.4
   Fe2+ + Sirohydrochlorin => 3 H+ + Siroheme  (cytosol)
   Genes: WP_020542096.1

55. SHCHD3
   Dihydrosirohydrochlorin + NAD+ => H+ + NADH + Sirohydrochlorin 2  (cytosol)
   Genes: WP_020542096.1

56. Uroporphyrinogen decarboxylase (uroporphyrinogen III) (UPPDC1), EC 4.1.1.37
   4 H+ + Uroporphyrinogen III => 4 CO2 + Coproporphyrinogen III  (cytosol)
   Genes: WP_020542919.1

57. Coproporphyrinogen oxidase (O2 required) (CPPPGO), EC 1.3.3.3
   Coproporphyrinogen III + 2 H+ + O2 => 2 CO2 + 2 H2O + Protoporphyrinogen IX  (cytosol)
   Genes: WP_020541827.1

58. Protoporphyrinogen oxidase (aerobic) (PPPGO), EC 1.3.3.4
   1.5 O2 + Protoporphyrinogen IX => 3 H2O + Protoporphyrin  (cytosol)
   Genes: WP_020542921.1

59. Ferrochelatase (FCLT), EC 4.99.1.1
   Fe2+ + Protoporphyrin => 2 H+ + Protoheme  (cytosol)
   Genes: WP_084685606.1

60. O-Phospho-4-hydroxy-L-threonine:2-oxoglutarate aminotransferase (OHPBAT), EC 2.6.1.52
   L-Glutamate + 2-Oxo-3-hydroxy-4-phosphobutanoate <=> 2-Oxoglutarate + O-Phospho-4-hydroxy-L-threonine  (cytosol)
   Genes: WP_020544847.1

61. 4-Hydroxy-L-threonine synthase (4HTHRS), EC 4.2.3.1
   H2O + O-Phospho-4-hydroxy-L-threonine => 4-Hydroxy-L-threonine + Phosphate  (cytosol)
   Genes: WP_020543398.1 or WP_020546702.1

62. 4-Hydroxy-L-threonine kinase (4HTHRK), EC 2.7.1
   4-Hydroxy-L-threonine + ATP => ADP + H+ + O-Phospho-4-hydroxy-L-threonine  (cytosol)

63. S-adenosylmethione:2-demthylmenaquinole methyltransferase (menaquinone 8) (AMMQLT8), EC 2.1.1.163
   2-Demethylmenaquinol 8 + S-Adenosyl-L-methionine => S-Adenosyl-L-homocysteine + H+ + Menaquinol 8  (cytosol)
   Genes: WP_020540186.1 or WP_020544107.1

64. Aspartate 1-decarboxylase (ASP1DC), EC 4.1.1.15
   L-Aspartate + H+ => Beta-Alanine + CO2  (cytosol)
   Genes: WP_020542786.1 or WP_026214175.1

65. Pantothenate synthase (PANTS), EC 6.3.2.1
   Beta-Alanine + ATP + (R)-Pantoate => AMP + H+ + (R)-Pantothenate + Diphosphate  (cytosol)
   Genes: WP_020540830.1

66. Pantothenate kinase (PNTK), EC 2.7.1.33
   ATP + (R)-Pantothenate => D-4'-Phosphopantothenate + ADP + H+  (cytosol)
   Genes: WP_020541299.1 or WP_026213860.1 or WP_033408646.1

67. Phosphopantothenate-cysteine ligase (PPNCL2), EC 6.3.2.5
   D-4'-Phosphopantothenate + CTP + L-Cysteine => N-((R)-4-Phosphopantothenoyl)-L-cysteine + CMP + H+ + Diphosphate  (cytosol)
   Genes: WP_020541701.1 or WP_020542973.1

68. Phosphopantothenoylcysteine decarboxylase (PPCDC), EC 4.1.1.36
   N-((R)-4-Phosphopantothenoyl)-L-cysteine + H+ => CO2 + Pantetheine 4'-phosphate  (cytosol)
   Genes: WP_020541701.1 or WP_020542973.1

69. Pantetheine-phosphate adenylyltransferase (PTPATi), EC 2.7.7.3
   ATP + H+ + Pantetheine 4'-phosphate => Dephospho-CoA + Diphosphate  (cytosol)
   Genes: WP_026214482.1

70. Dephospho-CoA kinase (DPCOAK), EC 2.7.1.24
   ATP + Dephospho-CoA => ADP + CoA + H+  (cytosol)
   Genes: WP_020543773.1

71. L-aspartate oxidase (ASPO5), EC 1.5.99
   L-Aspartate + Fumarate => H+ + Iminoaspartate + Succinate  (cytosol)
   Genes: WP_020540829.1

72. Quinolinate synthase (QULNS), EC 2.5.1.72
   Dihydroxyacetone phosphate + Iminoaspartate => 2 H2O + Phosphate + Quinolinate  (cytosol)
   Genes: WP_026213999.1

73. Nicotinate-nucleotide diphosphorylase (carboxylating) (NNDPR), EC 2.4.2.19
   2 H+ + 5-Phospho-alpha-D-ribose 1-diphosphate + Quinolinate => CO2 + Nicotinate D-ribonucleotide + Diphosphate  (cytosol)

74. Cyclic pyranopterin monophosphate synthase (CPMPS), EC 4.1.99.18
   GTP + H2O => Cyclic pyranopterin monophosphate + Diphosphate  (cytosol)
   Genes: (WP_020539729.1 and WP_020545280.1) or (WP_020545280.1 and WP_026215234.1)

75. Molybdopterin synthase (MPTS)
   Cyclic pyranopterin monophosphate + Cu2+ + 2 MoaD Protein with thiocarboxylate => 5 H+ + 2 MoaD Protein with carboxylate + Molybdopterin  (cytosol)

76. Molybdopterin synthase sulfurylase (MPTSS)
   ATP + H+ + MoaD Protein with carboxylate => MoaD Protein with bound AMP + Diphosphate  (cytosol)

77. MoaD sulfuration (nadh, assumed) (MOADSUx)
   IscS with bound sulfur + MoaD Protein with bound AMP + NADH => AMP + IscS sulfur acceptor protein + MoaD Protein with thiocarboxylate + NAD+  (cytosol)

78. ISC Cysteine desulfuration (ICYSDS)
   L-Cysteine + IscS sulfur acceptor protein => L-Alanine + IscS with bound sulfur  (cytosol)
   Genes: WP_020547716.1 or WP_084685720.1

79. Molybdopterin adenylyltransferase (MPTAT), EC 2.7.7.75
   ATP + H+ + Molybdopterin => Adenylated molybdopterin + Diphosphate  (cytosol)
   Genes: WP_084685798.1

80. Bis-molybdenum cofactor synthase (BMOCOS)
   Molybdenum cofactor + Adenylated molybdopterin => AMP + Bis-molybdenum cofactor + Cu2+  (cytosol)
   Genes: WP_020545281.1

81. Bis-molybdopterin guanine dinucleotide synthase (single GDP) (BMOGDS1)
   Bis-molybdenum cofactor + GTP + H+ => Bis-molybdopterin mono-guanine dinucleotide + Diphosphate  (cytosol)

82. Bis-molybdopterin guanine dinucleotide synthase (BMOGDS2)
   Bis-molybdopterin mono-guanine dinucleotide + GTP + H+ => Bis-molybdopterin guanine dinucleotide + Diphosphate  (cytosol)

83. Molybdenum cofactor synthase (MOCOS)
   2 H+ + Molybdate + Adenylated molybdopterin => AMP + Cu2+ + H2O + Molybdenum cofactor  (cytosol)
   Genes: WP_020545281.1

84. 3,4-Dihydroxy-2-butanone-4-phosphate synthase (DB4PS), EC 4.1.99.12
   D-Ribulose 5-phosphate => 3,4-dihydroxy-2-butanone 4-phosphate + Formate + H+  (cytosol)

85. Riboflavin synthase (RBFSa), EC 2.5.1.78
   4-(1-D-Ribitylamino)-5-aminouracil + 3,4-dihydroxy-2-butanone 4-phosphate => 6,7-Dimethyl-8-(1-D-ribityl)lumazine + 2 H2O + Phosphate  (cytosol)
   Genes: WP_084685272.1 or (WP_020541713.1 and WP_026214834.1)

86. Riboflavin synthase (RBFSb), EC 2.5.1.9
   2 6,7-Dimethyl-8-(1-D-ribityl)lumazine => 4-(1-D-Ribitylamino)-5-aminouracil + Riboflavin  (cytosol)
   Genes: WP_020541713.1 and WP_026214834.1

87. Riboflavin kinase (RBFK), EC 2.7.1.26
   ATP + Riboflavin => ADP + FMN + H+  (cytosol)
   Genes: WP_020545763.1 or WP_033409127.1

88. FMN adenylyltransferase (FMNAT), EC 2.7.7.2
   ATP + FMN + H+ => FAD + Diphosphate  (cytosol)
   Genes: WP_020545763.1

89. FMN reductase (FMNRx), EC 1.5.1.42
   FMN + H+ + NADH => Reduced FMN + NAD+  (cytosol)
   Genes: WP_020540481.1 or WP_020541497.1 or WP_020545927.1 or WP_020547205.1

90. FMN reductase (FMNRx2), EC 1.5.1.39
   FMN + H+ + NADPH => Reduced FMN + NADP+  (cytosol)
   Genes: WP_020541497.1 or WP_020545927.1 or WP_020547205.1

91. 1-Deoxy-D-xylulose kinase (DXYLK), EC 2.7.1
   ATP + 1-deoxy-D-xylulose => ADP + 1-deoxy-D-xylulose 5-phosphate + H+  (cytosol)
   Genes: WP_020542457.1

92. Erythrose 4-phosphate dehydrogenase (E4PD), EC 1.2.1.72
   D-Erythrose 4-phosphate + H2O + NAD+ <=> 4-Phospho-D-erythronate + 2 H+ + NADH  (cytosol)
   Genes: WP_020544620.1

93. Erythronate 4-phosphate (4per) dehydrogenase (PERD), EC 1.1.1.290
   4-Phospho-D-erythronate + NAD+ <=> H+ + NADH + 2-Oxo-3-hydroxy-4-phosphobutanoate  (cytosol)

94. FAD reductase (FADRx), EC 1.5.1.45
   FAD + H+ + NADH => FADH2 + NAD+  (cytosol)
   Genes: WP_020544354.1

95. GDP diphosphokinase (GDPDPK), EC 2.7.6.5
   ATP + GDP => AMP + H+ + Guanosine 3',5'-bis(diphosphate)  (cytosol)
   Genes: WP_020543904.1 or WP_084685231.1

96. Guanosine-3',5'-bis(diphosphate) 3'-diphosphatase (PPGPPDP), EC 3.1.7.2
   H2O + Guanosine 3',5'-bis(diphosphate) => GDP + Diphosphate  (cytosol)
   Genes: WP_020545194.1 or WP_084685231.1

97. Glutathione hydralase (periplasmic) (GTHRDHpp), EC 3.4.19, 3.4.19.13
   Reduced glutathione + H2O => Cys-Gly + L-Glutamate  (periplasm)
   Genes: WP_026213975.1

98. GTP cyclohydrolase I (GTPCI), EC 3.5.4.16
   GTP + H2O => 2-Amino-4-hydroxy-6-(erythro-1,2,3-trihydroxypropyl)dihydropteridine triphosphate + Formate + H+  (cytosol)
   Genes: WP_051112430.1 or WP_051112692.1

99. Dihydroneopterin triphosphate pyrophosphatase (DNTPPA), EC 3.6.1.67
   2-Amino-4-hydroxy-6-(erythro-1,2,3-trihydroxypropyl)dihydropteridine triphosphate + H2O => Dihydroneopterin monophosphate + H+ + Diphosphate  (cytosol)
   Genes: WP_020540876.1 or WP_020543514.1 or WP_020545076.1 or WP_020545220.1 or WP_020547662.1 or WP_020547770.1 or WP_084685963.1

100. Dihydroneopterin monophosphate dephosphorylase (DNMPPA), EC 3.6.1.-
   Dihydroneopterin monophosphate + H2O => Dihydroneopterin + Phosphate  (cytosol)
   Genes: WP_020541325.1 or WP_020541633.1 or WP_020543514.1 or WP_020547770.1

101. Dihydroneopterin aldolase reversible (DHNPA2r), EC 4.1.2.25
   Dihydroneopterin <=> 6-hydroxymethyl dihydropterin + Glycolaldehyde  (cytosol)
   Genes: WP_020540841.1

102. 6-hydroxymethyl-dihydropterin pyrophosphokinase (HPPK2), EC 2.7.6.3
   6-hydroxymethyl dihydropterin + ATP => 6-hydroxymethyl-dihydropterin pyrophosphate + AMP + H+  (cytosol)

103. GTP cyclohydrolase II (25drapp) (GTPCII2), EC 3.5.4.25
   GTP + 3 H2O => 2,5-Diamino-6-(ribosylamino)-4-(3H)-pyrimidinone 5'-phosphate + Formate + 2 H+ + Diphosphate  (cytosol)

104. Diaminohydroxyphosphoribosylaminopryrimidine deaminase (25drapp) (DHPPDA2), EC 3.5.4.26
   2,5-Diamino-6-(ribosylamino)-4-(3H)-pyrimidinone 5'-phosphate + H+ + H2O => 5-Amino-6-(5'-phosphoribosylamino)uracil + Ammonium  (cytosol)
   Genes: WP_020541712.1

105. 5-amino-6-(5-phosphoribosylamino)uracil reductase (APRAUR), EC 1.1.1.193
   5-Amino-6-(5'-phosphoribosylamino)uracil + H+ + NADPH => 5-Amino-6-(5'-phosphoribitylamino)uracil + NADP+  (cytosol)
   Genes: WP_020540762.1 or WP_020541712.1

106. Pyrimidine phosphatase (PMDPHT), EC 3.1.3.-
   5-Amino-6-(5'-phosphoribitylamino)uracil + H2O => 4-(1-D-Ribitylamino)-5-aminouracil + Phosphate  (cytosol)

107. GTP diphosphokinase (GTPDPK), EC 2.7.6.5
   ATP + GTP => AMP + Guanosine 3'-diphosphate 5'-triphosphate + H+  (cytosol)
   Genes: WP_020543904.1 or WP_020547135.1 or WP_084685231.1

108. Guanosine 3'-diphosphate 5'-triphosphate 3'-diphosphatase (GDPTPDP), EC 3.1.7.2
   Guanosine 3'-diphosphate 5'-triphosphate + H2O => GTP + Diphosphate  (cytosol)
   Genes: WP_020545194.1 or WP_084685231.1

109. Hydroxyethylthiazole kinase (HETZK), EC 2.7.1.50
   4-Methyl-5-(2-hydroxyethyl)-thiazole + ATP => 4-Methyl-5-(2-phosphoethyl)-thiazole + ADP + H+  (cytosol)

110. Hydroxymethylpyrimidine kinase (ATP) (HMPK1), EC 2.7.1.49
   4-Amino-5-hydroxymethyl-2-methylpyrimidine + ATP => 4-Amino-2-methyl-5-phosphomethylpyrimidine + ADP + H+  (cytosol)
   Genes: WP_026214484.1

111. Phosphomethylpyrimidine kinase (PMPK), EC 2.7.4.7
   4-Amino-2-methyl-5-phosphomethylpyrimidine + ATP => 2-Methyl-4-amino-5-hydroxymethylpyrimidine diphosphate + ADP  (cytosol)
   Genes: WP_026214484.1

112. 2-Methyl-4-amino-5-hydroxymethylpyrimidine diphosphatase (2MAHMP)
   2-Methyl-4-amino-5-hydroxymethylpyrimidine diphosphate + H2O => 4-Amino-2-methyl-5-phosphomethylpyrimidine + H+ + Phosphate  (cytosol)
   Genes: WP_084685681.1

113. Isochorismate synthase (ICHORS), EC 5.4.4.2
   Chorismate <=> Isochorismate  (cytosol)
   Genes: WP_020547646.1

114. Isochorismatase (ICHORT), EC 3.3.2.1
   H2O + Isochorismate => 2,3-Dihydro-2,3-dihydroxybenzoate + Pyruvate  (cytosol)

115. 2,3-dihydro-2,3-dihydroxybenzoate dehydrogenase (DHBD), EC 1.3.1.28
   2,3-Dihydro-2,3-dihydroxybenzoate + NAD+ <=> 2,3-Dihydroxybenzoate + H+ + NADH  (cytosol)
   Genes: WP_020540478.1 or WP_020540859.1 or WP_020542603.1

116. 2,3-dihydroxybenzoate adenylate synthase (DHBSr), EC 2.7.7.58
   2,3-Dihydroxybenzoate + ATP => (2,3-Dihydroxybenzoyl)adenylate + Diphosphate  (cytosol)

117. Enterochelin synthase (ENTCS)
   3 (2,3-Dihydroxybenzoyl)adenylate + 3 L-seryl-AMP => 6 AMP + Enterochelin + 9 H+  (cytosol)
   Genes: WP_026214576.1

118. 3-methyl-2-oxobutanoate hydroxymethyltransferase (MOHMT), EC 2.1.2.11
   3-Methyl-2-oxobutanoate + H2O + 5,10-Methylenetetrahydrofolate => 2-Dehydropantoate + 5,6,7,8-Tetrahydrofolate  (cytosol)
   Genes: WP_020546298.1

119. 2-dehydropantoate 2-reductase (DPR), EC 1.1.1.169
   2-Dehydropantoate + H+ + NADPH => NADP+ + (R)-Pantoate  (cytosol)
   Genes: WP_020545440.1 or WP_026214496.1

120. NAD diphosphatase (NADDP), EC 3.6.1.9
   H2O + NAD+ => AMP + 2 H+ + NMN  (cytosol)
   Genes: WP_020544025.1 or WP_020544978.1

121. NMN nucleosidase (NMNN), EC 3.2.2.14
   H2O + NMN => H+ + Nicotinamide + Alpha-D-Ribose 5-phosphate  (cytosol)

122. Nicotinamidase (NNAM), EC 3.5.1.19
   H2O + Nicotinamide => Nicotinate + Ammonium  (cytosol)
   Genes: WP_020542447.1 or WP_020543110.1 or WP_020546639.1

123. NAD kinase (NADK), EC 2.7.1.23
   ATP + NAD+ => ADP + H+ + NADP+  (cytosol)
   Genes: WP_020544747.1 or WP_020546854.1

124. NAD synthase (nh3) (NADS1), EC 6.3.1.5
   ATP + Deamino-NAD+ + Ammonium => AMP + H+ + NAD+ + Diphosphate  (cytosol)
   Genes: WP_020541531.1 or WP_020547851.1

125. Ribosylnicotinamide kinase (RNMK), EC 2.7.1.22
   ATP + N Ribosylnicotinamide C11H15N2O5 => ADP + H+ + NMN  (cytosol)
   Genes: WP_020545834.1

126. (L-seryl)adenylate synthase (SERASr)
   ATP + H+ + L-Serine <=> Diphosphate + L-seryl-AMP  (cytosol)
   Genes: WP_020542775.1